FMN biosynthesis in Manihot esculenta

Class: Cofactor biosynthesis. Proteins placed by automatic annotation (unreviewed entries).

Other members. Genes: MANES_16G020800v8 (A0A251JDB3), MANES_01G133000v8 (A0A2C9WKC4), MANES_01G132700v8 (A0A2C9WKH8)
